EMBL GEMs Streptomyces sulphureus DSM 40104: Tyrosine, Tryptophan, and Phenylalanine Metabolism
Organism: Streptomyces sulphureus DSM 40104
20 reactions and 23 genes.
The model file names no subsystems; reactions are grouped by the subsystem or pathway that their identifiers have in BiGG, VMH, KEGG or MetaCyc, so a group may be only a fragment of its pathway.

1. 3-deoxy-D-arabino-heptulosonate 7-phosphate synthetase, EC 2.5.1.54
   D-Erythrose 4-phosphate + H2O + Phosphoenolpyruvate → 2-Dehydro-3-deoxy-D-arabino-heptonate 7-phosphate + Phosphate  (cytosol)
   Genes: WP_026328283.1

2. 3-dehydroquinate synthase, EC 4.2.3.4
   2-Dehydro-3-deoxy-D-arabino-heptonate 7-phosphate → 3-Dehydroquinate + Phosphate  (cytosol)
   Genes: WP_019544311.1

3. 3-dehydroquinate dehydratase, irreversible, EC 4.2.1.10
   3-Dehydroquinate → 3-Dehydroshikimate + H2O  (cytosol)
   Genes: WP_019544312.1

4. Shikimate dehydrogenase, EC 1.1.1.282
   3-Dehydroshikimate + H+ + Nicotinamide adenine dinucleotide phosphate - reduced ⇌ Nicotinamide adenine dinucleotide phosphate + Shikimate  (cytosol)
   Genes: WP_019544309.1

5. Shikimate kinase, EC 2.7.1.71
   ATP + Shikimate → ADP + H+ + Shikimate 5-phosphate  (cytosol)
   Genes: WP_019544310.1

6. 3-phosphoshikimate 1-carboxyvinyltransferase, EC 2.5.1.19
   Phosphoenolpyruvate + Shikimate 5-phosphate ⇌ 5-O-(1-Carboxyvinyl)-3-phosphoshikimate + Phosphate  (cytosol)
   Genes: WP_037955453.1

7. Chorismate synthase, EC 4.2.3.5
   5-O-(1-Carboxyvinyl)-3-phosphoshikimate → Chorismate + Phosphate  (cytosol)
   Genes: WP_016905493.1

8. Anthranilate synthase, EC 4.1.3.27
   Chorismate + L-Glutamine → Anthranilate + L-Glutamate + H+ + Pyruvate  (cytosol)
   Genes: WP_019545717.1 or WP_019548060.1

9. Anthranilate phosphoribosyltransferase, EC 2.4.2.18
   Anthranilate + 5-Phospho-alpha-D-ribose 1-diphosphate → Diphosphate + N-(5-Phospho-D-ribosyl)anthranilate  (cytosol)
   Genes: WP_019545840.1

10. Phosphoribosylanthranilate isomerase (irreversible), EC 5.3.1.24
   N-(5-Phospho-D-ribosyl)anthranilate → 1-(2-Carboxyphenylamino)-1-deoxy-D-ribulose 5-phosphate  (cytosol)
   Genes: WP_019545752.1

11. Indole-3-glycerol-phosphate synthase, EC 4.1.1.48
   1-(2-Carboxyphenylamino)-1-deoxy-D-ribulose 5-phosphate + H+ → C'-(3-Indolyl)-glycerol 3-phosphate + CO2 + H2O  (cytosol)
   Genes: WP_019545713.1

12. Tryptophan synthase (indoleglycerol phosphate), EC 4.2.1.20
   C'-(3-Indolyl)-glycerol 3-phosphate + L-Serine → Glyceraldehyde 3-phosphate + H2O + L-Tryptophan  (cytosol)
   Genes: WP_019545711.1 and WP_019545712.1

13. Tryptophan synthase (indoleglycerol phosphate), EC 4.2.1.20
   C'-(3-Indolyl)-glycerol 3-phosphate → Glyceraldehyde 3-phosphate + Indole  (cytosol)
   Genes: WP_019545711.1 and WP_019545712.1

14. Tryptophan synthase (indole), EC 4.2.1.20
   Indole + L-Serine → H2O + L-Tryptophan  (cytosol)
   Genes: WP_019545711.1 and WP_019545712.1

15. Phenylalanine transaminase, EC 2.6.1.9
   2-Oxoglutarate + L-Phenylalanine ⇌ L-Glutamate + Phenylpyruvate  (cytosol)
   Genes: WP_019545667.1 or WP_019546307.1 or WP_019547098.1 or WP_019547899.1

16. Tyrosine transaminase, EC 2.6.1.1, 2.6.1.5, 2.6.1.57
   2-Oxoglutarate + L-Tyrosine ⇌ 3-(4-Hydroxyphenyl)pyruvate + L-Glutamate  (cytosol)
   Genes: WP_019545667.1 or WP_019546307.1 or WP_019547098.1 or WP_019547899.1

17. Indolepyruvate ferredoxin oxidoreductase (hydroxyphenylpyvurate)
   3-(4-Hydroxyphenyl)pyruvate + Coenzyme A + Ferredoxin (oxidized form 4:2) ⇌ CO2 + H+ + 4 Hydroxyphenylacetyl CoA C29H42N7O18P3S + Ferredoxin (reduced form 4:2)  (cytosol)

18. Chorismate mutase, EC 5.4.99.5
   Chorismate → Prephenate  (cytosol)
   Genes: WP_019545693.1 or WP_019546808.1 or WP_026328010.1

19. Prephenate dehydrogenase, EC 1.3.1.12
   Nicotinamide adenine dinucleotide + Prephenate → 3-(4-Hydroxyphenyl)pyruvate + CO2 + Nicotinamide adenine dinucleotide - reduced  (cytosol)
   Genes: WP_019544005.1 or WP_019545693.1

20. Prephenate dehydratase, EC 4.2.1.91
   H+ + Prephenate → CO2 + H2O + Phenylpyruvate  (cytosol)
   Genes: WP_019548034.1

Genes: WP_019545840.1, WP_019545717.1, WP_019548060.1, WP_019545693.1, WP_019546808.1, WP_026328010.1, WP_016905493.1, WP_026328283.1, WP_019544311.1, WP_019544312.1, WP_019545713.1, WP_019545667.1, WP_019546307.1, WP_019547098.1, WP_019547899.1, WP_019544005.1, WP_019548034.1, WP_019545752.1, WP_037955453.1, WP_019544309.1, WP_019544310.1, WP_019545711.1, WP_019545712.1